Organism: Hymenobacter psychrotolerans DSM 18569. Proteins placed by automatic annotation (unreviewed entries).

Member: glucuronate isomerase (EC 5.3.1.12). Genes: uxaC (SAMN02746009_03365, A0A1M7DFA3)
  D-glucuronate = D-fructuronate [RHEA:13049]
  aldehydo-D-galacturonate = keto-D-tagaturonate [RHEA:27702]
Member: mannonate dehydratase (EC 4.2.1.8). Genes: uxuA (SAMN02746009_03423, A0A1M7DPQ0)
  D-mannonate = 2-dehydro-3-deoxy-D-gluconate + H2O [RHEA:20097]

Pathway: pentose and glucuronate interconversion (carbohydrate metabolism) in Hymenobacter psychrotolerans DSM 18569.
